A KEGG organism pathway
Organism: Ligilactobacillus saerimneri (Prokaryotes > Bacteria > Bacilli > Ligilactobacillus)
Derived from the reference map by orthology, which does not show that the pathway is active here.

## Reactions
* L-Alanine <=> D-Alanine (R00401, EC 5.1.1.1). Catalysed by alanine racemase: GTO87_01380.
* D-Alanine => D-Alanyl-D-alanine. ATP + 2 D-Alanine <=> ADP + Orthophosphate + D-Alanyl-D-alanine (R01150, EC 6.3.2.4). Catalysed by D-alanine-D-alanine ligase: GTO87_05685.
* D-Alanine => O-D-Alanyl-poly(ribitol phosphate). ATP + D-Alanine + Poly(ribitol phosphate) <=> AMP + Diphosphate + O-D-Alanyl-poly(ribitol phosphate) (R02718, EC 6.1.1.13). Catalysed by D-alanine--poly(phosphoribitol) ligase subunit 1: dltA (GTO87_03445); D-alanine--poly(phosphoribitol) ligase subunit 2: dltC (GTO87_03455).
* D-Glutamate => UDP-N-acetylmuramoyl-L-alanyl-D-glutamate. ATP + UDP-N-acetylmuramoyl-L-alanine + D-Glutamate <=> ADP + Orthophosphate + UDP-N-acetylmuramoyl-L-alanyl-D-glutamate (R02783, EC 6.3.2.9). Catalysed by UDP-N-acetylmuramoylalanine--D-glutamate ligase: GTO87_05455.
* L-Glutamate <=> D-Glutamate (R00260, EC 5.1.1.3). Catalysed by glutamate racemase: murI (GTO87_04585).
* LL-2,6-Diaminoheptanedioate <=> meso-2,6-Diaminoheptanedioate (R02735, EC 5.1.1.7). Catalysed by diaminopimelate epimerase: GTO87_05395.
* meso-2,6-Diaminoheptanedioate => L-Lysine. meso-2,6-Diaminoheptanedioate <=> L-Lysine + CO2 (R00451, EC 4.1.1.20). Catalysed by diaminopimelate decarboxylase: lysA (GTO87_03090).

This pathway is D-Amino acid metabolism - Ligilactobacillus saerimneri.
KEGG pathway lsw00470
Class: Metabolism > Metabolism of other amino acids
